# Cell division > DNA replication > organelle machinery > RNA primer removal > plastidial RNA exonuclease

Organism: Beta vulgaris subsp. vulgaris
Source: MapMan bin assignment (MapMan store resource 534)

Genes assigned to this bin (1):
- bv1_000850_yodk

Identifier: 13.1.6.6.1
Parent bin: Cell division > DNA replication > organelle machinery > RNA primer removal
